Cellular respiration > oxidative phosphorylation > ATP synthase complex > membrane MF0 subcomplex > subunit 6kDa/ATP6
Beta vulgaris subsp. vulgaris, MapMan bin assignment (MapMan store resource 534)

Identifier: 2.4.6.1.9
Parent bin: Cellular respiration > oxidative phosphorylation > ATP synthase complex > membrane MF0 subcomplex

Genes assigned to this bin (1):
- bv7_174290_tfog
